D-alanine biosynthesis in Mycetocola lacteus

Class: Amino-acid biosynthesis. Proteins placed by automatic annotation (unreviewed entries).

Sub-pathway: D-alanine from L-alanine
Step 1 of 1: alanine racemase (EC 5.1.1.1). Genes: alr (D9V34_03240, A0A3L7AUZ9), alr (D9V34_02990, A0A3L7AW70)
  L-alanine = D-alanine [RHEA:20249]
